Pathway: Valine, leucine and isoleucine degradation - Hylobates moloch (silvery gibbon)
KEGG pathway hmh00280
Organism: Hylobates moloch (silvery gibbon) (Eukaryotes > Animals > Mammals > Primates)
Projected from a reference pathway through KEGG orthologs, so not all of it need apply to this organism.
Class: Metabolism > Amino acid metabolism

## Leucine degradation, leucine => acetoacetate + acetyl-CoA (module M00036, complete in this genome)
(1) L-Leucine <=> 4-Methyl-2-oxopentanoate. L-Leucine + 2-Oxoglutarate <=> 4-Methyl-2-oxopentanoate + L-Glutamate (R01090, EC 2.6.1.42). Catalysed by branched-chain amino acid aminotransferase: BCAT1 (116472780), BCAT2 (116478232).
(2) 4-Methyl-2-oxopentanoate + Enzyme N6-(lipoyl)lysine => [Dihydrolipoyllysine-residue (2-methylpropanoyl)transferase] S-(3-methylbutanoyl)dihydrolipoyllysine. 4-Methyl-2-oxopentanoate + Thiamin diphosphate <=> 3-Methyl-1-hydroxybutyl-ThPP + CO2 (R07601, EC 1.2.4.4). Catalysed by 2-oxoisovalerate dehydrogenase E1 component subunit alpha: BCKDHA (116480645); 2-oxoisovalerate dehydrogenase E1 component subunit beta: BCKDHB (116468630). Then: 3-Methyl-1-hydroxybutyl-ThPP + Enzyme N6-(lipoyl)lysine <=> [Dihydrolipoyllysine-residue (2-methylpropanoyl)transferase] S-(3-methylbutanoyl)dihydrolipoyllysine + Thiamin diphosphate (R07602, EC 1.2.4.4). Catalysed by 2-oxoisovalerate dehydrogenase E1 component subunit alpha: BCKDHA; 2-oxoisovalerate dehydrogenase E1 component subunit beta: BCKDHB.
(3) [Dihydrolipoyllysine-residue (2-methylpropanoyl)transferase] S-(3-methylbutanoyl)dihydrolipoyllysine => 3-Methylbutanoyl-CoA + Enzyme N6-(dihydrolipoyl)lysine. 3-Methylbutanoyl-CoA + Enzyme N6-(dihydrolipoyl)lysine <=> CoA + [Dihydrolipoyllysine-residue (2-methylpropanoyl)transferase] S-(3-methylbutanoyl)dihydrolipoyllysine (R04097, EC 2.3.1.168). Catalysed by 2-oxoisovalerate dehydrogenase E2 component (dihydrolipoyl transacylase): DBT (116469715).
(4) Enzyme N6-(dihydrolipoyl)lysine => Enzyme N6-(lipoyl)lysine. Enzyme N6-(dihydrolipoyl)lysine + NAD+ <=> Enzyme N6-(lipoyl)lysine + NADH + H+ (R07618, EC 1.8.1.4). Catalysed by dihydrolipoyl dehydrogenase: DLD (116814237).
(5) From the product of step 3: 3-Methylbutanoyl-CoA => 3-Methylcrotonyl-CoA. 3-Methylbutanoyl-CoA + FAD <=> 3-Methylcrotonyl-CoA + FADH2 (R04095, EC 1.3.8.4, 1.3.8.7). Catalysed by acyl-CoA dehydrogenase: ACADM (116469881); isovaleryl-CoA dehydrogenase: IVD (116482468).
(6) 3-Methylcrotonyl-CoA => 3-Methylglutaconyl-CoA. ATP + 3-Methylcrotonyl-CoA + HCO3- <=> ADP + Orthophosphate + 3-Methylglutaconyl-CoA (R04138, EC 6.4.1.4). Catalysed by 3-methylcrotonyl-CoA carboxylase alpha subunit: MCCC1 (116479870); 3-methylcrotonyl-CoA carboxylase beta subunit: MCCC2 (116462350).
(7) 3-Methylglutaconyl-CoA <=> (S)-3-Hydroxy-3-methylglutaryl-CoA. (S)-3-Hydroxy-3-methylglutaryl-CoA <=> 3-Methylglutaconyl-CoA + H2O (R02085, EC 4.2.1.18). Catalysed by methylglutaconyl-CoA hydratase: AUH (116475232).
(8) (S)-3-Hydroxy-3-methylglutaryl-CoA => Acetoacetate. (S)-3-Hydroxy-3-methylglutaryl-CoA <=> Acetyl-CoA + Acetoacetate (R01360, EC 4.1.3.4). Catalysed by hydroxymethylglutaryl-CoA lyase: HMGCLL1 (116459995), HMGCL (116813070).

## Propanoyl-CoA metabolism, propanoyl-CoA => succinyl-CoA (module M00741, complete in this genome)
(1) Propanoyl-CoA => (S)-Methylmalonyl-CoA. ATP + Propanoyl-CoA + HCO3- <=> ADP + Orthophosphate + (S)-Methylmalonyl-CoA (R01859, EC 6.4.1.3). Catalysed by propionyl-CoA carboxylase alpha subunit: PCCA (116467464); propionyl-CoA carboxylase beta subunit: PCCB (116461873).
(2) (S)-Methylmalonyl-CoA <=> (R)-Methylmalonyl-CoA. (R)-Methylmalonyl-CoA <=> (S)-Methylmalonyl-CoA (R02765, EC 5.1.99.1). Catalysed by methylmalonyl-CoA/ethylmalonyl-CoA epimerase: MCEE (116483067).
(3) (R)-Methylmalonyl-CoA <=> Succinyl-CoA (R00833, EC 5.4.99.2). Catalysed by methylmalonyl-CoA mutase: MMUT (116459842).

## Further reactions
3-Methyl-2-oxobutanoic acid + Thiamin diphosphate => 2-Methyl-1-hydroxypropyl-ThPP. 3-Methyl-2-oxobutanoic acid + Thiamin diphosphate <=> 2-Methyl-1-hydroxypropyl-ThPP + CO2 (R07599, EC 1.2.4.4). Catalysed by 2-oxoisovalerate dehydrogenase E1 component subunit alpha: BCKDHA; 2-oxoisovalerate dehydrogenase E1 component subunit beta: BCKDHB.
2-Methyl-1-hydroxypropyl-ThPP + Enzyme N6-(lipoyl)lysine <=> [Dihydrolipoyllysine-residue (2-methylpropanoyl)transferase] S-(2-methylpropanoyl)dihydrolipoyllysine + Thiamin diphosphate (R07600, EC 1.2.4.4). Catalysed by 2-oxoisovalerate dehydrogenase E1 component subunit alpha: BCKDHA; 2-oxoisovalerate dehydrogenase E1 component subunit beta: BCKDHB.
(S)-3-Methyl-2-oxopentanoic acid + Thiamin diphosphate => 2-Methyl-1-hydroxybutyl-ThPP. (S)-3-Methyl-2-oxopentanoic acid + Thiamin diphosphate <=> 2-Methyl-1-hydroxybutyl-ThPP + CO2 (R07603, EC 1.2.4.4). Catalysed by 2-oxoisovalerate dehydrogenase E1 component subunit alpha: BCKDHA; 2-oxoisovalerate dehydrogenase E1 component subunit beta: BCKDHB.
Enzyme N6-(lipoyl)lysine + 2-Methyl-1-hydroxybutyl-ThPP => [Dihydrolipoyllysine-residue (2-methylpropanoyl)transferase] S-(2-methylbutanoyl)dihydrolipoyllysine + Thiamin diphosphate. 2-Methyl-1-hydroxybutyl-ThPP + Enzyme N6-(lipoyl)lysine <=> [Dihydrolipoyllysine-residue (2-methylpropanoyl)transferase] S-(2-methylbutanoyl)dihydrolipoyllysine + Thiamin diphosphate (R07604, EC 1.2.4.4). Catalysed by 2-oxoisovalerate dehydrogenase E1 component subunit alpha: BCKDHA; 2-oxoisovalerate dehydrogenase E1 component subunit beta: BCKDHB.
[Dihydrolipoyllysine-residue (2-methylpropanoyl)transferase] S-(2-methylbutanoyl)dihydrolipoyllysine => (S)-2-Methylbutanoyl-CoA + Enzyme N6-(dihydrolipoyl)lysine. (S)-2-Methylbutanoyl-CoA + Enzyme N6-(dihydrolipoyl)lysine <=> CoA + [Dihydrolipoyllysine-residue (2-methylpropanoyl)transferase] S-(2-methylbutanoyl)dihydrolipoyllysine (R03174, EC 2.3.1.168). Catalysed by 2-oxoisovalerate dehydrogenase E2 component (dihydrolipoyl transacylase): DBT.
(S)-2-Methylbutanoyl-CoA => 2-Methylbut-2-enoyl-CoA. (S)-2-Methylbutanoyl-CoA + Acceptor <=> 2-Methylbut-2-enoyl-CoA + Reduced acceptor (R03172, EC 1.3.8.1, 1.3.8.5, 1.3.8.7). Catalysed by butyryl-CoA dehydrogenase: ACADS (116477810); acyl-CoA dehydrogenase: ACADM; short-chain 2-methylacyl-CoA dehydrogenase: ACADSB (116482441).
2-Methylbut-2-enoyl-CoA => (2S,3S)-3-Hydroxy-2-methylbutanoyl-CoA. (2S,3S)-3-Hydroxy-2-methylbutanoyl-CoA <=> 2-Methylbut-2-enoyl-CoA + H2O (R04204, EC 4.2.1.17). Catalysed by enoyl-CoA hydratase: ECHS1 (116481644); enoyl-CoA hydratase / 3-hydroxyacyl-CoA dehydrogenase / 3,2-trans-enoyl-CoA isomerase: EHHADH (116479922); enoyl-CoA hydratase / long-chain 3-hydroxyacyl-CoA dehydrogenase: 116461684, HADHA (116480441).
(2S,3S)-3-Hydroxy-2-methylbutanoyl-CoA <=> 2-Methylacetoacetyl-CoA. (2S,3S)-3-Hydroxy-2-methylbutanoyl-CoA + NAD+ <=> 2-Methylacetoacetyl-CoA + NADH + H+ (R04203, EC 1.1.1.178, 1.1.1.35). Catalysed by 3-hydroxyacyl-CoA dehydrogenase: HADH (116479443); enoyl-CoA hydratase / 3-hydroxyacyl-CoA dehydrogenase / 3,2-trans-enoyl-CoA isomerase: EHHADH; 3-hydroxyacyl-CoA dehydrogenase / 3-hydroxy-2-methylbutyryl-CoA dehydrogenase: HSD17B10 (116811708).
2-Methylacetoacetyl-CoA => Propanoyl-CoA + Acetyl-CoA. Propanoyl-CoA + Acetyl-CoA <=> CoA + 2-Methylacetoacetyl-CoA (R00927, EC 2.3.1.16). Catalysed by acetyl-CoA acyltransferase 2: ACAA2 (116468550); acetyl-CoA acyltransferase: HADHB (116480442); acetyl-CoA acyltransferase 1: ACAA1 (116473666).
Acetyl-CoA <=> Acetoacetyl-CoA. 2 Acetyl-CoA <=> CoA + Acetoacetyl-CoA (R00238, EC 2.3.1.16, 2.3.1.9). Catalysed by acetyl-CoA C-acetyltransferase: ACAT2 (116473552), ACAT1 (116476896); acetyl-CoA acyltransferase 2: ACAA2; acetyl-CoA acyltransferase: HADHB; acetyl-CoA acyltransferase 1: ACAA1.
Acetyl-CoA + Acetoacetyl-CoA => (S)-3-Hydroxy-3-methylglutaryl-CoA. (S)-3-Hydroxy-3-methylglutaryl-CoA + CoA <=> Acetyl-CoA + H2O + Acetoacetyl-CoA (R01978, EC 2.3.3.10). Catalysed by hydroxymethylglutaryl-CoA synthase: HMGCS1 (116456653), HMGCS2 (116469517).
[Dihydrolipoyllysine-residue (2-methylpropanoyl)transferase] S-(2-methylpropanoyl)dihydrolipoyllysine => 2-Methylpropanoyl-CoA + Enzyme N6-(dihydrolipoyl)lysine. 2-Methylpropanoyl-CoA + Enzyme N6-(dihydrolipoyl)lysine <=> CoA + [Dihydrolipoyllysine-residue (2-methylpropanoyl)transferase] S-(2-methylpropanoyl)dihydrolipoyllysine (R02662, EC 2.3.1.168). Catalysed by 2-oxoisovalerate dehydrogenase E2 component (dihydrolipoyl transacylase): DBT.
2-Methylpropanoyl-CoA => 2-Methylprop-2-enoyl-CoA. 2-Methylpropanoyl-CoA + Acceptor <=> 2-Methylprop-2-enoyl-CoA + Reduced acceptor (R02661, EC 1.3.8.1, 1.3.8.5, 1.3.8.7, 1.3.99.-). Catalysed by butyryl-CoA dehydrogenase: ACADS; acyl-CoA dehydrogenase: ACADM; short-chain 2-methylacyl-CoA dehydrogenase: ACADSB; isobutyryl-CoA dehydrogenase: ACAD8 (116477190).
2-Methylprop-2-enoyl-CoA => (S)-3-Hydroxyisobutyryl-CoA. 2-Methylprop-2-enoyl-CoA + H2O <=> (S)-3-Hydroxyisobutyryl-CoA (R04224, EC 4.2.1.17). Catalysed by enoyl-CoA hydratase: ECHS1; enoyl-CoA hydratase / 3-hydroxyacyl-CoA dehydrogenase / 3,2-trans-enoyl-CoA isomerase: EHHADH; enoyl-CoA hydratase / long-chain 3-hydroxyacyl-CoA dehydrogenase: 116461684, HADHA.
(S)-3-Hydroxyisobutyryl-CoA => (S)-3-Hydroxyisobutyrate. (S)-3-Hydroxyisobutyryl-CoA + H2O <=> CoA + (S)-3-Hydroxyisobutyrate (R05064, EC 3.1.2.4). Catalysed by 3-hydroxyisobutyryl-CoA hydrolase: 116456895, HIBCH (116810541).
(S)-3-Hydroxyisobutyrate <=> (S)-Methylmalonate semialdehyde. (S)-3-Hydroxyisobutyrate + NAD+ <=> (S)-Methylmalonate semialdehyde + NADH + H+ (R05066, EC 1.1.1.31). Catalysed by 3-hydroxyisobutyrate dehydrogenase: HIBADH (116812770).
(S)-Methylmalonate semialdehyde => Methylmalonate. (S)-Methylmalonate semialdehyde + NAD+ + H2O <=> Methylmalonate + NADH + H+ (R03869, EC 1.2.1.3). Catalysed by aldehyde dehydrogenase (NAD+): ALDH1B1 (116475108), ALDH2 (116477912), ALDH3A2 (116483121); aldehyde dehydrogenase family 9 member A1: ALDH9A1 (116473299); aldehyde dehydrogenase family 7 member A1: ALDH7A1 (116470879).
Methylmalonate => (R)-Methylmalonyl-CoA. Methylmalonate + CoA + ATP <=> (R)-Methylmalonyl-CoA + AMP + Diphosphate (R03383, EC 6.2.1.-). Catalysed by malonyl-CoA/methylmalonyl-CoA synthetase: ACSF3 (116470699).
(S)-Methylmalonate semialdehyde => Methylmalonate. Methylmalonate + Hydrogen peroxide <=> (S)-Methylmalonate semialdehyde + Oxygen + H2O (R03871, EC 1.2.3.1). Catalysed by aldehyde oxidase: 116810475, 116810476.
3-Methylcrotonyl-CoA <=> 3-Hydroxyisovaleryl-CoA. 3-Hydroxyisovaleryl-CoA <=> 3-Methylcrotonyl-CoA + H2O (R04137, EC 4.2.1.17). Catalysed by enoyl-CoA hydratase: ECHS1; enoyl-CoA hydratase / 3-hydroxyacyl-CoA dehydrogenase / 3,2-trans-enoyl-CoA isomerase: EHHADH; enoyl-CoA hydratase / long-chain 3-hydroxyacyl-CoA dehydrogenase: 116461684, HADHA.
Acetoacetate <=> Acetoacetyl-CoA. Succinyl-CoA + Acetoacetate <=> Succinate + Acetoacetyl-CoA (R00410, EC 2.8.3.5). Catalysed by 3-oxoacid CoA-transferase: OXCT1 (116457143), OXCT2 (116472987).
Acetoacetate => Acetoacetyl-CoA. ATP + Acetoacetate + CoA <=> AMP + Diphosphate + Acetoacetyl-CoA (R01357, EC 6.2.1.16). Catalysed by acetoacetyl-CoA synthetase: AACS (116477704).
L-Valine <=> 3-Methyl-2-oxobutanoic acid. L-Valine + 2-Oxoglutarate <=> 3-Methyl-2-oxobutanoic acid + L-Glutamate (R01214, EC 2.6.1.42). Catalysed by branched-chain amino acid aminotransferase: BCAT1, BCAT2.
(R)-3-Amino-2-methylpropanoate <=> 2-Methyl-3-oxopropanoate. (R)-3-Amino-2-methylpropanoate + Pyruvate <=> 2-Methyl-3-oxopropanoate + L-Alanine (R02050, EC 2.6.1.40). Catalysed by alanine-glyoxylate transaminase / (R)-3-amino-2-methylpropionate-pyruvate transaminase: AGXT2 (116456813).
2-Methyl-3-oxopropanoate => Propanoyl-CoA. 2-Methyl-3-oxopropanoate + CoA + NAD+ <=> Propanoyl-CoA + CO2 + NADH + H+ (R00922, EC 1.2.1.27). Catalysed by malonate-semialdehyde dehydrogenase (acetylating) / methylmalonate-semialdehyde dehydrogenase: ALDH6A1 (116485047).
L-Isoleucine => (S)-3-Methyl-2-oxopentanoic acid. L-Isoleucine + H2O + Oxygen <=> (S)-3-Methyl-2-oxopentanoic acid + Ammonia + Hydrogen peroxide (R02197, EC 1.4.3.2). Catalysed by L-amino-acid oxidase: IL4I1 (116478167).
L-Isoleucine <=> (S)-3-Methyl-2-oxopentanoic acid. L-Isoleucine + 2-Oxoglutarate <=> (S)-3-Methyl-2-oxopentanoic acid + L-Glutamate (R02199, EC 2.6.1.42). Catalysed by branched-chain amino acid aminotransferase: BCAT1, BCAT2.
L-3-Aminoisobutanoate <=> (S)-Methylmalonate semialdehyde. L-3-Aminoisobutanoate + 2-Oxoglutarate <=> (S)-Methylmalonate semialdehyde + L-Glutamate (R04188, EC 2.6.1.22). Catalysed by 4-aminobutyrate aminotransferase / (S)-3-amino-2-methylpropionate transaminase: ABAT (116462289).

## Modules complete in this genome
Leucine degradation, leucine => acetoacetate + acetyl-CoA (M00036)
Propanoyl-CoA metabolism, propanoyl-CoA => succinyl-CoA (M00741)
